Protein modification > phosphorylation > TKL protein kinase superfamily > protein kinase (RKF3)
Aegilops tauschii, MapMan bin assignment (PLAZA 5.0)

Identifier: 18.4.1.23
Parent bin: Protein modification > phosphorylation > TKL protein kinase superfamily

Genes assigned to this bin (3):
- AET1Gv20641400
- AET3Gv20909000
- AET4Gv20229100
